Folate metabolism in Erysipelatoclostridium ramosum ERR1203924
Subsystem of AGORA2 Erysipelatoclostridium ramosum ERR1203924, a genome-scale metabolic model of Erysipelatoclostridium ramosum ERR1203924, version 2.01. It holds 17 reactions and 13 genes.

1. 4-amino-4-deoxychorismate synthase (ADCS), EC 2.6.1.85
   chorismate + L-glutamine → 4-amino-4-deoxychorismate + L-glutamate  (cytosol)
   Genes: ERR1203924.contigs.RAST.CDS.3404

2. dihydrofolate synthase (DHFS), EC 6.3.2.12
   ATP + Dihydropteroate + L-glutamate → ADP + 7,8-Dihydrofolate + proton + hydrogenphosphate  (cytosol)
   Genes: (ERR1203924.contigs.RAST.CDS.2877 or ERR1203924.contigs.RAST.CDS.3469) and (ERR1203924.contigs.RAST.CDS.3469 or ERR1203924.contigs.RAST.CDS.2877)

3. dihydrofolate reductase (DHFOR2), EC 1.5.1.3
   7,8-Dihydrofolate + Nicotinamide adenine dinucleotide phosphate ⇌ Folate + Nicotinamide adenine dinucleotide phosphate - reduced  (cytosol)
   Genes: ERR1203924.contigs.RAST.CDS.1580 or ERR1203924.contigs.RAST.CDS.1655

4. Dihydrofolate Reductase (DHFR), EC 1.5.1.3
   7,8-Dihydrofolate + proton + Nicotinamide adenine dinucleotide phosphate - reduced ⇌ Nicotinamide adenine dinucleotide phosphate + 5,6,7,8-Tetrahydrofolate  (cytosol)
   Genes: ERR1203924.contigs.RAST.CDS.1580 or ERR1203924.contigs.RAST.CDS.1655

5. TetrahydrofolateL-glutamate gamma-ligase (ADP-forming) (FPGS_tm), EC 6.3.2.17
   ATP + L-glutamate + 5,6,7,8-Tetrahydrofolate → ADP + proton + hydrogenphosphate + Tetrahydrofolyl-[Glu](2)  (cytosol)
   Genes: (ERR1203924.contigs.RAST.CDS.3469 or ERR1203924.contigs.RAST.CDS.2877) and (ERR1203924.contigs.RAST.CDS.3469 or ERR1203924.contigs.RAST.CDS.2877)

6. Formate-Tetrahydrofolate Ligase (FTHFL), EC 6.3.2.17
   ATP + Formate + 5,6,7,8-Tetrahydrofolate → 10-Formyltetrahydrofolate + ADP + hydrogenphosphate  (cytosol)
   Genes: ERR1203924.contigs.RAST.CDS.2352

7. Folylpolyglutamate Synthetase (10Fthf) (FPGS7), EC 6.3.2.17
   10-Formyltetrahydrofolate + ATP + 4 L-glutamate → 10-formyltetrahydrofolate-[Glu](5) + ADP + 3 Water + proton + hydrogenphosphate  (cytosol)
   Genes: (ERR1203924.contigs.RAST.CDS.3469 or ERR1203924.contigs.RAST.CDS.2877) and (ERR1203924.contigs.RAST.CDS.3469 or ERR1203924.contigs.RAST.CDS.2877)

8. Methenyltetrahydrofolate Cyclohydrolase (MTHFC), EC 3.5.4.9
   Water + 5,10-Methenyltetrahydrofolate ⇌ 10-Formyltetrahydrofolate + proton  (cytosol)
   Genes: ERR1203924.contigs.RAST.CDS.2352 or (ERR1203924.contigs.RAST.CDS.1929 and ERR1203924.contigs.RAST.CDS.1929)

9. alkaline phosphatase (Dihydroneopterin) (AKP1), EC 3.1.3.1
   7,8-dihydroneopterin 3-triphosphate(4-) + 3 Water → Dihydroneopterin + 2 proton + 3 hydrogenphosphate  (cytosol)
   Genes: ERR1203924.contigs.RAST.CDS.2515 or ERR1203924.contigs.RAST.CDS.2574

10. Meso-diaminopimelate D-dehydrogenase (DAPMDH), EC 1.4.1.16
   meso-2,6-Diaminoheptanedioate + Water + Nicotinamide adenine dinucleotide phosphate ⇌ proton + L-2-Amino-6-oxopimelate + Nicotinamide adenine dinucleotide phosphate - reduced + Ammonium  (cytosol)
   Genes: ERR1203924.contigs.RAST.CDS.2457

11. 5-Formethyltetrahydrofolate Cyclo-Ligase (FTHFCL), EC 6.3.3.2
   5-formyltetrahydrofolate(2-) + ATP → ADP + 5,10-Methenyltetrahydrofolate + hydrogenphosphate  (cytosol)
   Genes: ERR1203924.contigs.RAST.CDS.93

12. Methylenetetrahydrofolate Dehydrogenase (NADP) (MTHFD), EC 1.5.1.5
   5,10-Methylenetetrahydrofolate + Nicotinamide adenine dinucleotide phosphate ⇌ 5,10-Methenyltetrahydrofolate + Nicotinamide adenine dinucleotide phosphate - reduced  (cytosol)
   Genes: ERR1203924.contigs.RAST.CDS.1929 and ERR1203924.contigs.RAST.CDS.1929

13. methylenetetrahydrofolate reductase NADPH2 (METFR), EC 1.5.1.20
   5-Methyltetrahydrofolate + Nicotinamide adenine dinucleotide phosphate ⇌ 2 proton + 5,10-Methylenetetrahydrofolate + Nicotinamide adenine dinucleotide phosphate - reduced  (cytosol)
   Genes: ERR1203924.contigs.RAST.CDS.3513

14. GTP 7, 8-8, 9-Dihydrolase (r0120), EC 3.5.4.16
   GTP + Water → Formamidopyrimidine nucleoside triphosphate  (cytosol)
   Genes: ERR1203924.contigs.RAST.CDS.2653

15. Formamidopyrimidine Nucleoside Triphosphate 7, 8-8, 9-Dihydrolase (r0775), EC 3.5.4.16
   Formamidopyrimidine nucleoside triphosphate + Water → 2,5-Diaminopyrimidine nucleoside triphosphate + Formate + proton  (cytosol)
   Genes: ERR1203924.contigs.RAST.CDS.2653

16. GTP 7, 8-8, 9-Dihydrolase (r0777), EC 3.5.4.16
   2,5-Diaminopyrimidine nucleoside triphosphate → 2,5-Diamino-6-(5-triphosphoryl-3,4-trihydroxy-2-oxopentyl)- amino-4-oxopyrimidine  (cytosol)
   Genes: ERR1203924.contigs.RAST.CDS.2653

17. 2-Amino-4-Hydroxy-6- (Erythro-1, 2, 3-Trihydroxypropyl) Dihydropteridine Triphosphate 7, 8-8, 9-Dihydrolase (r0708), EC 3.5.4.16
   7,8-dihydroneopterin 3-triphosphate(4-) + Water → 2,5-Diamino-6-(5-triphosphoryl-3,4-trihydroxy-2-oxopentyl)- amino-4-oxopyrimidine  (cytosol)
   Genes: ERR1203924.contigs.RAST.CDS.2653

Genes: ERR1203924.contigs.RAST.CDS.3404, ERR1203924.contigs.RAST.CDS.2515, ERR1203924.contigs.RAST.CDS.2574, ERR1203924.contigs.RAST.CDS.2457, ERR1203924.contigs.RAST.CDS.1580, ERR1203924.contigs.RAST.CDS.1655, ERR1203924.contigs.RAST.CDS.2877, ERR1203924.contigs.RAST.CDS.3469, ERR1203924.contigs.RAST.CDS.93, ERR1203924.contigs.RAST.CDS.2352, ERR1203924.contigs.RAST.CDS.3513, ERR1203924.contigs.RAST.CDS.1929, ERR1203924.contigs.RAST.CDS.2653